# Carbohydrate metabolism > starch metabolism > biosynthesis > starch synthase activities

Organism: Zoysia japonica ssp. nagirizaki
Source: MapMan bin assignment (PLAZA 5.0)

Carbohydrate metabolism > starch metabolism > biosynthesis > starch synthase activities > starch synthase (SSIII) (1):
Zjn_sc00112.1.g00430.1.sm.mk

Carbohydrate metabolism > starch metabolism > biosynthesis > starch synthase activities > granule-bound starch (amylose) synthase (2):
Zjn_sc00200.1.g00080.1.am.mk, Zjn_sc00001.1.g12360.1.sm.mkhc

Carbohydrate metabolism > starch metabolism > biosynthesis > starch synthase activities > amylose biosynthesis regulatory scaffold protein (1):
- Zjn_sc00045.1.g04450.1.am.mkhc

Identifier: 3.2.2.4
Parent bin: Carbohydrate metabolism > starch metabolism > biosynthesis
Child terms with annotated genes: Carbohydrate metabolism > starch metabolism > biosynthesis > starch synthase activities > starch synthase (SSIII) (1); Carbohydrate metabolism > starch metabolism > biosynthesis > starch synthase activities > granule-bound starch (amylose) synthase (2); Carbohydrate metabolism > starch metabolism > biosynthesis > starch synthase activities > amylose biosynthesis regulatory scaffold protein (1)
